Solute transport > channels > CorA family
Spirodela polyrhiza, MapMan bin assignment (MapMan store resource 545)

Identifier: 24.3.3
Parent bin: Solute transport > channels
Child terms with annotated genes: Solute transport > channels > CorA family > metal cation transporter (MRS/MGT) (7); Solute transport > channels > CorA family > metal cation transporter (CorA) (2)

Solute transport > channels > CorA family > metal cation transporter (MRS/MGT) (7):
spipo10g0014200 spipo12g0046900 spipo13g0009300 spipo19g0031700 spipo2g0048500 spipo2g0058400 spipo2g0085600

Solute transport > channels > CorA family > metal cation transporter (CorA) (2):
spipo14g0042100, spipo9g0031600
